Valine, leucine and isoleucine biosynthesis - Streptomyces peucetius subsp. caesius
KEGG pathway speu00290
Organism: Streptomyces peucetius subsp. caesius (Prokaryotes > Bacteria > Actinomycetota > Streptomyces)
Genes are placed on KEGG's reference pathway by orthology. The organism may not use every step.
Class: Metabolism > Amino acid metabolism

## Leucine biosynthesis, 2-oxoisovalerate => 2-oxoisocaproate (module M00432, complete in this genome)
Step 1: 3-Methyl-2-oxobutanoic acid + Acetyl-CoA => alpha-Isopropylmalate. alpha-Isopropylmalate + CoA <=> Acetyl-CoA + 3-Methyl-2-oxobutanoic acid + H2O (R01213, EC 2.3.3.13). Catalysed by 2-isopropylmalate synthase: leuA (CGZ69_11430), CGZ69_25675.
Step 2: alpha-Isopropylmalate <=> (2R,3S)-3-Isopropylmalate. alpha-Isopropylmalate <=> 2-Isopropylmaleate + H2O (R03968, EC 4.2.1.33). Catalysed by 3-isopropylmalate/(R)-2-methylmalate dehydratase large subunit: leuC (CGZ69_25845); 3-isopropylmalate/(R)-2-methylmalate dehydratase small subunit: leuD (CGZ69_25850). Then: (2R,3S)-3-Isopropylmalate <=> 2-Isopropylmaleate + H2O (R04001, EC 4.2.1.33). Catalysed by 3-isopropylmalate/(R)-2-methylmalate dehydratase large subunit: leuC; 3-isopropylmalate/(R)-2-methylmalate dehydratase small subunit: leuD.
Step 3: (2R,3S)-3-Isopropylmalate => 4-Methyl-2-oxopentanoate. (2R,3S)-3-Isopropylmalate + NAD+ <=> (2S)-2-Isopropyl-3-oxosuccinate + NADH + H+ (R04426, EC 1.1.1.85). Catalysed by 3-isopropylmalate dehydrogenase: CGZ69_25640. Then: 4-Methyl-2-oxopentanoate + CO2 <=> (2S)-2-Isopropyl-3-oxosuccinate (R01652). Non-enzymatic.

## Valine/isoleucine biosynthesis, pyruvate => valine / 2-oxobutanoate => isoleucine (module M00019, partly present)
Step 1: Pyruvate => (S)-2-Acetolactate. (S)-2-Acetolactate + CO2 <=> 2 Pyruvate (R00226, EC 2.2.1.6). Catalysed by acetolactate synthase I/II/III large subunit: CGZ69_12525; acetolactate synthase I/III small subunit: CGZ69_25580.
Step 2: (S)-2-Acetolactate <=> 3-Hydroxy-3-methyl-2-oxobutanoic acid (R05071, EC 1.1.1.86). Catalysed by ketol-acid reductoisomerase: CGZ69_25585.
Step 3: 3-Hydroxy-3-methyl-2-oxobutanoic acid <=> (R)-2,3-Dihydroxy-3-methylbutanoate. (R)-2,3-Dihydroxy-3-methylbutanoate + NADP+ <=> 3-Hydroxy-3-methyl-2-oxobutanoic acid + NADPH + H+ (R04440, EC 1.1.1.86). Catalysed by ketol-acid reductoisomerase: CGZ69_25585.
  Alternative to steps 2-3: (S)-2-Acetolactate => (R)-2,3-Dihydroxy-3-methylbutanoate. (R)-2,3-Dihydroxy-3-methylbutanoate + NADP+ <=> (S)-2-Acetolactate + NADPH + H+ (R04439, EC 1.1.1.86). Catalysed by ketol-acid reductoisomerase: CGZ69_25585.
Step 4: (R)-2,3-Dihydroxy-3-methylbutanoate => 3-Methyl-2-oxobutanoic acid. Reaction R04441. No gene is listed for this step.
Step 5: 3-Methyl-2-oxobutanoic acid => L-Valine. L-Valine + 2-Oxoglutarate <=> 3-Methyl-2-oxobutanoic acid + L-Glutamate (R01214, EC 2.6.1.42). Catalysed by branched-chain amino acid aminotransferase: CGZ69_06195, CGZ69_14305, CGZ69_25245, CGZ69_25645.
Step 6: New starting compound: 2-Oxobutanoate => (S)-2-Aceto-2-hydroxybutanoate. Pyruvate + 2-Oxobutanoate <=> (S)-2-Aceto-2-hydroxybutanoate + CO2 (R08648, EC 2.2.1.6). Catalysed by acetolactate synthase I/II/III large subunit: CGZ69_12525; acetolactate synthase I/III small subunit: CGZ69_25580.
Step 7: (S)-2-Aceto-2-hydroxybutanoate <=> (R)-3-Hydroxy-3-methyl-2-oxopentanoate (R05069, EC 1.1.1.86). Catalysed by ketol-acid reductoisomerase: CGZ69_25585.
Step 8: (R)-3-Hydroxy-3-methyl-2-oxopentanoate <=> (R)-2,3-Dihydroxy-3-methylpentanoate. (R)-2,3-Dihydroxy-3-methylpentanoate + NADP+ <=> (R)-3-Hydroxy-3-methyl-2-oxopentanoate + NADPH + H+ (R05068, EC 1.1.1.86). Catalysed by ketol-acid reductoisomerase: CGZ69_25585.
Step 9: (R)-2,3-Dihydroxy-3-methylpentanoate => (S)-3-Methyl-2-oxopentanoic acid. Reaction R05070. No gene is listed for this step.
Step 10: (S)-3-Methyl-2-oxopentanoic acid => L-Isoleucine. L-Isoleucine + 2-Oxoglutarate <=> (S)-3-Methyl-2-oxopentanoic acid + L-Glutamate (R02199, EC 2.6.1.42). Catalysed by branched-chain amino acid aminotransferase: CGZ69_06195, CGZ69_14305, CGZ69_25245, CGZ69_25645.

## Isoleucine biosynthesis, pyruvate => 2-oxobutanoate (module M00535, partly present)
Step 1: Pyruvate => (R)-2-Methylmalate. Reaction R07399. No gene is listed for this step.
Step 2: (R)-2-Methylmalate => 2-Methylmaleate. (R)-2-Methylmalate <=> 2-Methylmaleate + H2O (R03896, EC 4.2.1.35). Catalysed by 3-isopropylmalate/(R)-2-methylmalate dehydratase large subunit: leuC; 3-isopropylmalate/(R)-2-methylmalate dehydratase small subunit: leuD.
Step 3: 2-Methylmaleate => D-erythro-3-Methylmalate. 2-Methylmaleate + H2O <=> D-erythro-3-Methylmalate (R03898, EC 4.2.1.35). Catalysed by 3-isopropylmalate/(R)-2-methylmalate dehydratase large subunit: leuC; 3-isopropylmalate/(R)-2-methylmalate dehydratase small subunit: leuD.
Step 4: D-erythro-3-Methylmalate => 2-Oxobutanoate. 2-Oxobutanoate + CO2 + NADH + H+ <=> D-erythro-3-Methylmalate + NAD+ (R00994, EC 1.1.1.85). Catalysed by 3-isopropylmalate dehydrogenase: CGZ69_25640.

## Further reactions
  L-Threonine => 2-Oxobutanoate. L-Threonine <=> 2-Oxobutanoate + Ammonia (R00996, EC 4.3.1.19). Catalysed by threonine dehydratase: CGZ69_22350.
  3-Methyl-2-oxobutanoic acid <=> L-Valine. L-Valine + Pyruvate <=> 3-Methyl-2-oxobutanoic acid + L-Alanine (R01215, EC 2.6.1.66). Catalysed by alanine-synthesizing transaminase: CGZ69_08465, CGZ69_22475.
  L-Leucine <=> 4-Methyl-2-oxopentanoate. L-Leucine + 2-Oxoglutarate <=> 4-Methyl-2-oxopentanoate + L-Glutamate (R01090, EC 2.6.1.42). Catalysed by branched-chain amino acid aminotransferase: CGZ69_06195, CGZ69_14305, CGZ69_25245, CGZ69_25645.

## Modules complete in this genome
  Leucine biosynthesis, 2-oxoisovalerate => 2-oxoisocaproate (M00432)
